Phosphotransferase system (PTS) - Psychromicrobium lacuslunae
KEGG pathway ari02060
Organism: Psychromicrobium lacuslunae (Prokaryotes > Bacteria > Actinomycetota > Psychromicrobium)
Derived from the reference map by orthology, which does not show that the pathway is active here.
Class: Environmental Information Processing > Membrane transport

Genes:
  UM93_14935: phosphoenolpyruvate-protein phosphotransferase [K08483; EC 2.7.3.9]
  UM93_09200: PTS fructose transporter subunit IIA [K02768; EC 2.7.1.202]
